Organism: Francisella opportunistica. Proteins placed by automatic annotation (unreviewed entries).

Sub-pathway: 7,8-dihydroneopterin triphosphate from GTP
Step 1 of 1: GTP cyclohydrolase I (EC 3.5.4.16). Genes: CGC43_04350 (A0A345JRB9)
  GTP + H2O = 7,8-dihydroneopterin 3'-triphosphate + formate + H(+) [RHEA:17473]

Pathway: 7,8-dihydroneopterin triphosphate biosynthesis (cofactor biosynthesis) in Francisella opportunistica.
